AGORA2 Bacteroides stercoris ERR2230094: Cell wall biosynthesis
Organism: Bacteroides stercoris ERR2230094
29 reactions and 17 genes.

1. glucosamine-1-phosphate N-acetyltransferase, EC 2.3.1.157
   Acetyl-CoA + D-Glucosamine 1-phosphate → N-Acetyl-D-glucosamine 1-phosphate + CoA + H+  (cytosol)

2. glutamine synthetase (uaaAgld), EC 6.3.1.2
   ATP + Ammonium + Undecaprenyl-diphospho-N-acetylmuramoyl-(N-acetylglucosamine)-L-alanyl-D-glutamyl-L-lysyl-D-alanyl-D-alanine → ADP + H+ + phosphate + Undecaprenyl-diphospho-N-acetylmuramoyl-(N-acetylglucosamine)-L-alanyl-D-glutaminyl-L-lysyl-D-alanyl-D-alanine  (cytosol)
   Genes: ERR2230094.contigs.RAST.CDS.2336

3. phosphoglucosamine mutase, EC 5.4.2.10
   D-Glucosamine 1-phosphate ⇌ D-Glucosamine 6-phosphate  (cytosol)
   Genes: ERR2230094.contigs.RAST.CDS.2952

4. DTDP-4-Dehydrorhamnose 3, 5-Epimerase, EC 5.1.3.13
   dTDP-4-dehydro-6-deoxy-alpha-D-glucose(2-) → dTDP-4-dehydro-6-deoxy-L-mannose(2-)  (cytosol)
   Genes: ERR2230094.contigs.RAST.CDS.489

5. myristoyl-lipoteichoic acid synthesis (n=24), linked, N-acetylglucosamine substituted, EC 2.7.8.-
   Myristoyllipoteichoic acid (n=24), linked, unsubstituted + 24 UDP-N-acetyl-alpha-D-glucosamine(2-) ⇌ 24 H+ + Myristoyllipoteichoic acid (n=24), linked, N-acetyl-D-glucosamine + 24 UDP  (cytosol)
   Genes: ERR2230094.contigs.RAST.CDS.3080 or ERR2230094.contigs.RAST.CDS.3076 or ERR2230094.contigs.RAST.CDS.1120

6. palmitoyl-lipoteichoic acid synthesis (n=24), linked, N-acetylglucosamine substituted, EC 2.7.8.-
   Palmitoyllipoteichoic acid (n=24), linked, unsubstituted + 24 UDP-N-acetyl-alpha-D-glucosamine(2-) ⇌ 24 H+ + Palmitoyllipoteichoic acid (n=24), linked, N-acetyl-D-glucosamine + 24 UDP  (cytosol)
   Genes: ERR2230094.contigs.RAST.CDS.3080 or ERR2230094.contigs.RAST.CDS.3076 or ERR2230094.contigs.RAST.CDS.1120

7. stearoyl-lipoteichoic acid synthesis (n=24), linked, N-acetylglucosamine substituted, EC 2.7.8.-
   Stearoyllipoteichoic acid (n=24), linked, unsubstituted + 24 UDP-N-acetyl-alpha-D-glucosamine(2-) ⇌ 24 H+ + Stearoyllipoteichoic acid (n=24), linked, N-acetyl-D-glucosamine + 24 UDP  (cytosol)
   Genes: ERR2230094.contigs.RAST.CDS.1120 or ERR2230094.contigs.RAST.CDS.3080 or ERR2230094.contigs.RAST.CDS.3076

8. anteisopentadecanoyl-lipoteichoic acid synthesis (n=24), linked, N-acetylglucosamine substituted, EC 2.7.8.-
   Anteisopentadecanoyllipoteichoic acid (n=24), linked, unsubstituted + 24 UDP-N-acetyl-alpha-D-glucosamine(2-) ⇌ Anteisopentadecanoyllipoteichoic acid (n=24), linked, N-acetyl-D-glucosamine + 24 H+ + 24 UDP  (cytosol)
   Genes: ERR2230094.contigs.RAST.CDS.1120 or ERR2230094.contigs.RAST.CDS.3080 or ERR2230094.contigs.RAST.CDS.3076

9. anteisoheptadecanoyl-lipoteichoic acid synthesis (n=24), linked, N-acetylglucosamine substituted, EC 2.7.8.-
   Anteisoheptadecanoyllipoteichoic acid (n=24), linked, unsubstituted + 24 UDP-N-acetyl-alpha-D-glucosamine(2-) ⇌ Anteisoheptadecanoyllipoteichoic acid (n=24), linked, N-acetyl-D-glucosamine + 24 H+ + 24 UDP  (cytosol)
   Genes: ERR2230094.contigs.RAST.CDS.1120 or ERR2230094.contigs.RAST.CDS.3076 or ERR2230094.contigs.RAST.CDS.3080

10. isotetradecanoyl-lipoteichoic acid synthesis (n=24), linked, N-acetylglucosamine substituted, EC 2.7.8.-
   Isotetradecanoyllipoteichoic acid (n=24), linked, unsubstituted + 24 UDP-N-acetyl-alpha-D-glucosamine(2-) ⇌ 24 H+ + Isotetradecanoyllipoteichoic acid (n=24), linked, N-acetyl-D-glucosamine + 24 UDP  (cytosol)
   Genes: ERR2230094.contigs.RAST.CDS.1120 or ERR2230094.contigs.RAST.CDS.3080 or ERR2230094.contigs.RAST.CDS.3076

11. isopentadecanoyl-lipoteichoic acid synthesis (n=24), linked, N-acetylglucosamine substituted, EC 2.7.8.-
   Isopentadecanoyllipoteichoic acid (n=24), linked, unsubstituted + 24 UDP-N-acetyl-alpha-D-glucosamine(2-) ⇌ 24 H+ + Isopentadecanoyllipoteichoic acid (n=24), linked, N-acetyl-D-glucosamine + 24 UDP  (cytosol)
   Genes: ERR2230094.contigs.RAST.CDS.3080 or ERR2230094.contigs.RAST.CDS.3076 or ERR2230094.contigs.RAST.CDS.1120

12. isohexadecanoyl-lipoteichoic acid synthesis (n=24), linked, N-acetylglucosamine substituted, EC 2.7.8.-
   Isohexadecanoyllipoteichoic acid (n=24), linked, unsubstituted + 24 UDP-N-acetyl-alpha-D-glucosamine(2-) ⇌ 24 H+ + Isohexadecanoyllipoteichoic acid (n=24), linked, N-acetyl-D-glucosamine + 24 UDP  (cytosol)
   Genes: ERR2230094.contigs.RAST.CDS.3080 or ERR2230094.contigs.RAST.CDS.3076 or ERR2230094.contigs.RAST.CDS.1120

13. isoheptadecanoyl-lipoteichoic acid synthesis (n=24), linked, N-acetylglucosamine substituted, EC 2.7.8.-
   Isoheptadecanoyllipoteichoic acid (n=24), linked, unsubstituted + 24 UDP-N-acetyl-alpha-D-glucosamine(2-) ⇌ 24 H+ + Isoheptadecanoyllipoteichoic acid (n=24), linked, N-acetyl-D-glucosamine + 24 UDP  (cytosol)
   Genes: ERR2230094.contigs.RAST.CDS.3076 or ERR2230094.contigs.RAST.CDS.3080 or ERR2230094.contigs.RAST.CDS.1120

14. teichuronic acid n=45 unlinked GalNAc-GlcA repeated
   45 UDP-N-acetyl-D-galactosamine(2-) + 45 UDP-D-glucuronate ⇌ 45 H+ + teichuronic acid (GlcA + GalNac, 45 repeating unit) + 45 UDP + 45 UMP  (cytosol)
   Genes: unknown genes and ERR2230094.contigs.RAST.CDS.1745 and ERR2230094.contigs.RAST.CDS.724

15. UDP-N-acetylenolpyruvoylglucosamine reductase, EC 1.1.1.158
   H+ + NADPH + UDP-N-acetyl-3-O-(1-carboxyvinyl)-D-glucosamine → NADP+ + UDP-N-acetylmuramate  (cytosol)
   Genes: ERR2230094.contigs.RAST.CDS.1705

16. UDP-N-acetylmuramoyl-L-alanine synthetase, EC 6.3.2.8
   L-alanine + ATP + UDP-N-acetylmuramate → ADP + H+ + phosphate + UDP-N-acetylmuramoyl-L-alanine  (cytosol)
   Genes: ERR2230094.contigs.RAST.CDS.3337

17. UDP-N-acetylmuramoyl-L-alanyl-D-glutamate synthetase, EC 6.3.2.9
   ATP + D-Glutamate + UDP-N-acetylmuramoyl-L-alanine → ADP + H+ + phosphate + UDP-N-acetylmuramoyl-L-alanyl-D-glutamate  (cytosol)
   Genes: ERR2230094.contigs.RAST.CDS.3334

18. UDP-N-acetylmuramoyl-L-alanyl-D-glutamyl-meso-2,6-diaminopimelate synthetase, EC 6.3.2.13
   meso-2,6-Diaminoheptanedioate + ATP + UDP-N-acetylmuramoyl-L-alanyl-D-glutamate → ADP + H+ + phosphate + UDP-N-acetylmuramoyl-L-alanyl-D-gamma-glutamyl-meso-2,6-diaminopimelate  (cytosol)
   Genes: ERR2230094.contigs.RAST.CDS.3332

19. UDP-N-acetylmuramoyl-L-alanyl-D-glutamyl-meso-2,6-diaminopimeloyl-D-alanyl-D-alanine synthetase, EC 6.3.2.15
   D-Alanyl-D-alanine + ATP + UDP-N-acetylmuramoyl-L-alanyl-D-gamma-glutamyl-meso-2,6-diaminopimelate → ADP + H+ + phosphate + UDP-N-acetylmuramoyl-L-alanyl-D-glutamyl-meso-2,6-diaminopimeloyl-D-alanyl-D-alanine  (cytosol)

20. phospho-N-acetylmuramoyl-pentapeptide-transferase (meso-2,6-diaminopimelate), EC 2.7.8.13
   Undecaprenyl phosphate + UDP-N-acetylmuramoyl-L-alanyl-D-glutamyl-meso-2,6-diaminopimeloyl-D-alanyl-D-alanine → Undecaprenyl-diphospho-N-acetylmuramoyl-L-alanyl-D-glutamyl-meso-2,6-diaminopimeloyl-D-alanyl-D-alanine + UMP  (cytosol)
   Genes: ERR2230094.contigs.RAST.CDS.3333

21. UDP-N-acetylglucosamine-N-acetylmuramyl-(pentapeptide)pyrophosphoryl-undecaprenol N-acetylglucosamine transferase, EC 2.4.1.227
   UDP-N-acetyl-alpha-D-glucosamine(2-) + Undecaprenyl-diphospho-N-acetylmuramoyl-L-alanyl-D-glutamyl-meso-2,6-diaminopimeloyl-D-alanyl-D-alanine → H+ + Undecaprenyl-diphospho-N-acetylmuramoyl-(N-acetylglucosamine)-L-ala-D-glu-meso-2,6-diaminopimeloyl-D-ala-D-ala + UDP  (cytosol)
   Genes: ERR2230094.contigs.RAST.CDS.3336

22. glutamine synthetase (uaagmda), EC 6.3.1.2
   ATP + Ammonium + Undecaprenyl-diphospho-N-acetylmuramoyl-(N-acetylglucosamine)-L-ala-D-glu-meso-2,6-diaminopimeloyl-D-ala-D-ala → ADP + H+ + phosphate + Undecaprenyl-diphospho-N-acetylmuramoyl-(N-acetylglucosamine)-L-alanyl-D-glutaminyl-meso-2,6-diaminopimeloyl-D-alanyl-D-alanine  (cytosol)
   Genes: ERR2230094.contigs.RAST.CDS.2336

23. Peptidoglycan subunit synthesis
   Peptidoglycan polymer (n-1 subunits) + H+ + Undecaprenyl-diphospho-N-acetylmuramoyl-(N-acetylglucosamine)-L-ala-D-glu-meso-2,6-diaminopimeloyl-D-ala-D-ala → Peptidoglycan polymer (n subunits) + CO2 + Undecaprenyl diphosphate  (cytosol)

24. undecaprenyl-diphosphatase, EC 3.6.1.27
   H2O + Undecaprenyl diphosphate → H+ + phosphate + Undecaprenyl phosphate  (cytosol)
   Genes: ERR2230094.contigs.RAST.CDS.1290

25. UDP-N-acetylglucosamine:undecaprenylphosphate N-acetylglucosamine -1-phosphate transferase, EC 2.7.8.33
   UDP-N-acetyl-alpha-D-glucosamine(2-) + Undecaprenyl phosphate → UMP + Undecaprenyl diphospho N-acetyl-glucosamine  (cytosol)
   Genes: ERR2230094.contigs.RAST.CDS.1120 or ERR2230094.contigs.RAST.CDS.3076 or ERR2230094.contigs.RAST.CDS.3080

26. phospho-N-acetylmuramoyl-pentapeptide-transferase (gamma-glutamate), EC 2.7.8.13
   UDP-N-acetylmuramoyl-L-alanyl-gamma-D-glutamyl-L-lysyl-D-alanyl-D-alanine + Undecaprenyl phosphate → Undecaprenyl-diphospho-N-acetylmuramoyl-L-alanyl-gamma-D-glutamyl-L-lysyl-D-alanyl-D-alanine + UMP  (cytosol)
   Genes: ERR2230094.contigs.RAST.CDS.3333

27. UDP-N-acetylglucosamine-N-acetylmuramyl-(pentapeptide)pyrophosphoryl-undecaprenol N-acetylglucosamine transferase, EC 2.4.1.227
   Undecaprenyl-diphospho-N-acetylmuramoyl-L-alanyl-gamma-D-glutamyl-L-lysyl-D-alanyl-D-alanine + UDP-N-acetyl-alpha-D-glucosamine(2-) → H+ + Undecaprenyl-diphospho-N-acetylmuramoyl-(N-acetylglucosamine)-L-alanyl-gamma-D-glutamyl-L-lysyl-D-alanyl-D-alanine + UDP  (cytosol)
   Genes: ERR2230094.contigs.RAST.CDS.3336

28. glutamine synthetase (uaaGgla), EC 6.3.1.2
   ATP + Ammonium + Undecaprenyl-diphospho-N-acetylmuramoyl-(N-acetylglucosamine)-L-alanyl-gamma-D-glutamyl-L-lysyl-D-alanyl-D-alanine → ADP + H+ + phosphate + Undecaprenyl-diphospho-N-acetylmuramoyl-(N-acetylglucosamine)-L-alanyl-D-isoglutaminyl-L-lysyl-D-alanyl-D-alanine  (cytosol)
   Genes: ERR2230094.contigs.RAST.CDS.2336

29. Undecaprenyl diphosphate synthase, EC 2.5.1.31
   Farnesyl diphosphate + 8 Isopentenyl diphosphate → 8 Diphosphate + Undecaprenyl diphosphate  (cytosol)
   Genes: ERR2230094.contigs.RAST.CDS.1821 or ERR2230094.contigs.RAST.CDS.1901

Genes: ERR2230094.contigs.RAST.CDS.1120, ERR2230094.contigs.RAST.CDS.3076, ERR2230094.contigs.RAST.CDS.3080, ERR2230094.contigs.RAST.CDS.2336, ERR2230094.contigs.RAST.CDS.3333, ERR2230094.contigs.RAST.CDS.2952, ERR2230094.contigs.RAST.CDS.489, ERR2230094.contigs.RAST.CDS.1745, ERR2230094.contigs.RAST.CDS.724, ERR2230094.contigs.RAST.CDS.3332, ERR2230094.contigs.RAST.CDS.3336, ERR2230094.contigs.RAST.CDS.3334, ERR2230094.contigs.RAST.CDS.3337, ERR2230094.contigs.RAST.CDS.1705, ERR2230094.contigs.RAST.CDS.1290, ERR2230094.contigs.RAST.CDS.1821, ERR2230094.contigs.RAST.CDS.1901